Pathway: Acarbose and validamycin biosynthesis - Hymenobacter nivis
KEGG pathway hnv00525
Organism: Hymenobacter nivis (Prokaryotes > Bacteria > Bacteroidota > Hymenobacter)
Derived from the reference map by orthology, which does not show that the pathway is active here.
Class: Metabolism > Biosynthesis of other secondary metabolites

## Reactions
D-Glucose 1-phosphate => dTDP-glucose. dTTP + D-Glucose 1-phosphate <=> Diphosphate + dTDP-glucose (R02328, EC 2.7.7.24). Catalysed by glucose-1-phosphate thymidylyltransferase: DDQ68_13650, rfbA (DDQ68_14430), DDQ68_16680.
dTDP-glucose => dTDP-4-oxo-6-deoxy-D-glucose. dTDP-glucose <=> dTDP-4-oxo-6-deoxy-D-glucose + H2O (R06513, EC 4.2.1.46). Catalysed by dTDP-glucose 4,6-dehydratase: DDQ68_20245, rfbB (DDQ68_14420).

## Compounds on the reference map, across all species
D-Glucose 1-phosphate; dTDP-glucose; dTDP-4-amino-4,6-dideoxy-D-glucose; Acarbose; dTDP-4-oxo-6-deoxy-D-glucose; Validamycin A; 2-epi-5-epi-Valiolone; 2-epi-5-epi-Valiolone 7-phosphate; 5-epi-Valiolone 7-phosphate; 5-epi-Valiolone; 2-Keto-5-epi-valiolone; Valienone; Valienone 7-phosphate; Salbostatin; Cetoniacytone A; Validoxylamine A; alpha-D-Sedoheptulopyranose 7-phosphate; Acarbose 7IV-phosphate; 5-epi-Valiolol 7-phosphate; 1-epi-Valienol 7-phosphate; 1,7-Diphospho-1-epi-valienol; NDP-1-epi-valienol 7-phosphate; dTDP-acarviose-7-phosphate; 1-epi-Valienol 1-phosphate; NDP-1-epi-valienol; Salbostatin 6'-phosphate; Validamine 7-phosphate; Validone 7-phosphate; Validoxylamine A 7'-phosphate; 2-Amino-5-epi-valiolone; 2-Aminovalienone; Cetoniacytone B; Validamycin B; Valienol 1-phosphate; GDP-valienol; Valienol 7-phosphate

## Related pathways
Pentose phosphate pathway; Amino sugar and nucleotide sugar metabolism
